Glycogen biosynthesis in Cellulomonas composti

Class: Glycan biosynthesis. Proteins placed by automatic annotation (unreviewed entries).

Member: glucose-1-phosphate adenylyltransferase (EC 2.7.7.27). Genes: glgC (CCO02nite_00440, A0A511J5W3)
  alpha-D-glucose 1-phosphate + ATP + H(+) = ADP-alpha-D-glucose + diphosphate [RHEA:12120]
Member: maltokinase (EC 2.7.1.175). Genes: CCO02nite_22200 (A0A511JC62)
  D-maltose + ATP = alpha-maltose 1-phosphate + ADP + H(+) [RHEA:31915]
Other members. Genes: glgB (CCO02nite_22270, A0A511JCR4)
